Carbohydrate-active enzymes of one genome, by CAZy family (locus or protein name [GenBank protein]).
Glycoside Hydrolases (GH) in 30 proteins; GlycosylTransferases (GT) in 56 proteins; Polysaccharide Lyases (PL) in 4 proteins; Carbohydrate Esterases (CE) in 3 proteins; Auxiliary Activitys (AA) in 1 proteins; Carbohydrate-Binding Modules (CBM) in 10 proteins

GH3
  V5F23_18595 (NagZ) [WVZ38109.1]
  V5F23_06535 (BglX) [WVZ36563.1]
GH13
  V5F23_17815 (TreS) [WVZ33338.1]
  V5F23_17820 [WVZ33339.1]
  V5F23_12940 [WVZ37770.1]
GH15
  V5F23_18975 [WVZ33562.1]
GH19
  V5F23_20355 [WVZ33820.1]
  V5F23_05630 [WVZ36388.1]
GH23
  V5F23_05185 (MltF) [WVZ36308.1]
  V5F23_08055 [WVZ36846.1]
  V5F23_26655 [WVZ35009.1]
  V5F23_18660 [WVZ33500.1]
  V5F23_08645 [WVZ36959.1]
GH23+CBM50+CBM50
  V5F23_15460 [WVZ32889.1]
GH33
  V5F23_10715 [WVZ37345.1]
GH37
  V5F23_11180 (TreA) [WVZ37434.1]
GH73
  V5F23_07405 (FlgJ) [WVZ36725.1]
GH77
  V5F23_12945 (MalQ) [WVZ37771.1]
GH102
  V5F23_26070 [WVZ34895.1]
GH103
  V5F23_24505 (MltB) [WVZ34602.1]
  V5F23_24465 [WVZ34594.1]
GH186
  V5F23_22650 [WVZ34250.1]
  V5F23_01885 [WVZ35689.1]
GHnc
  V5F23_17135 [WVZ33208.1]
  V5F23_19665 (MltG) [WVZ33689.1]
  V5F23_24500 [WVZ34601.1]
GT2
  V5F23_01890 (MdoH) [WVZ35690.1]
  V5F23_19305 [WVZ33621.1]
  V5F23_06825 [WVZ36616.1]
  V5F23_09235 [WVZ37062.1]
  V5F23_23165 [WVZ34351.1]
  V5F23_00670 (PgaC) [WVZ35456.1]
  V5F23_05010 (Alg8) [WVZ38018.1]
  V5F23_02250 [WVZ35761.1]
  V5F23_19260 [WVZ33614.1]
  V5F23_07925 [WVZ36822.1]
  V5F23_13150 [WVZ37811.1]
  V5F23_09240 [WVZ37063.1]
GT2+GT2
  V5F23_07425 [WVZ36728.1]
GT2+GT2+GTnc
  V5F23_07420 [WVZ38036.1]
GT2+GT4
  V5F23_07355 [WVZ36716.1]
GT4
  V5F23_22140 [WVZ34151.1]
  V5F23_24245 [WVZ34551.1]
  V5F23_02455 [WVZ35800.1]
  V5F23_09250 [WVZ37065.1]
  V5F23_02480 [WVZ35804.1]
  V5F23_28165 [WVZ35300.1]
  V5F23_02425 [WVZ35794.1]
  V5F23_28130 [WVZ35293.1]
  V5F23_24220 [WVZ34546.1]
  V5F23_28125 [WVZ35292.1]
  V5F23_28170 [WVZ35301.1]
  V5F23_24215 [WVZ34545.1]
  V5F23_24230 [WVZ34548.1]
  V5F23_28160 [WVZ35299.1]
  V5F23_04455 [WVZ36171.1]
GT4+GT2
  V5F23_19295 [WVZ33619.1]
GT5
  V5F23_12955 (GlgA) [WVZ37773.1]
GT9
  V5F23_02420 (WaaC) [WVZ35793.1]
  V5F23_02415 (WaaF) [WVZ35792.1]
GT19
  V5F23_22295 (LpxB) [WVZ34181.1]
GT28
  V5F23_04860 (MurG) [WVZ36247.1]
GT30
  V5F23_02540 (WaaA) [WVZ35816.1]
GT35
  V5F23_01770 [WVZ35669.1]
GT44
  V5F23_03105 [WVZ35922.1]
GT51
  V5F23_02040 [WVZ35720.1]
  V5F23_26350 (MtgA) [WVZ34950.1]
  V5F23_23590 (MrcB) [WVZ34428.1]
GT104
  V5F23_08145 (EarP) [WVZ36864.1]
GT119
  V5F23_24510 (RodA) [WVZ38141.1]
  V5F23_04855 (FtsW) [WVZ38016.1]
GT121
  V5F23_02490 [WVZ35806.1]
  V5F23_09245 [WVZ37064.1]
GT130
  V5F23_07930 [WVZ36823.1]
GTnc
  V5F23_14505 [WVZ32706.1]
  V5F23_19335 [WVZ33627.1]
  V5F23_02470 [WVZ35803.1]
GTnc+GT2
  V5F23_19270 [WVZ33616.1]
PL5
  V5F23_04980 [WVZ36270.1]
PL7
  V5F23_10320 [WVZ37268.1]
  V5F23_26005 [WVZ34882.1]
  V5F23_26000 [WVZ34881.1]
CE4
  V5F23_20615 (PuuE) [WVZ33869.1]
CE4+GH153
  V5F23_00665 (PgaB) [WVZ35455.1]
CE11
  V5F23_04890 (LpxC) [WVZ36253.1]
AA10+CBM73
  V5F23_02100 (GbpA) [WVZ35732.1]
CBM48+GH13
  V5F23_12950 (TreZ) [WVZ37772.1]
  V5F23_12930 (GlgX) [WVZ37768.1]
  V5F23_17810 (GlgB) [WVZ33337.1]
CBM50
  V5F23_02685 [WVZ35843.1]
  V5F23_00205 [WVZ35372.1]
  V5F23_11295 [WVZ37456.1]
  V5F23_01360 (LysM) [WVZ35590.1]
  V5F23_05485 [WVZ36364.1]

Name of this entry: Pseudomonas sp. WP18.